EMBL GEMs bacterium 2013Arg42i 2013Ark11: Inorganic Ion Transport and Metabolism
Organism: bacterium 2013Arg42i 2013Ark11
19 reactions and 5 genes.
The model file names no subsystems; reactions are grouped by the subsystem or pathway that their identifiers have in BiGG, VMH, KEGG or MetaCyc, so a group may be only a fragment of its pathway.

reaction | equation | compartment | EC | gene rule | PMID
Chloride transport out via proton antiport (2:1) (periplasm) | H+ [cytosol] + 2 Chloride [periplasm] → 2 Chloride [cytosol] + H+ [periplasm] | several | - | - | -
Cobalt II transport via ABC system periplasm I | ATP [cytosol] + H2O [cytosol] + Co2+ [periplasm] → ADP [cytosol] + Co2+ [cytosol] + H+ [cytosol] + Phosphate [cytosol] | several | - | - | -
Copper transport in via permease (no H+) | Cu2+ [periplasm] → Cu2+ [cytosol] | several | - | - | -
Iron (II) transport via ABC system (periplasm) | ATP [cytosol] + H2O [cytosol] + Fe2+ [periplasm] → ADP [cytosol] + Fe2+ [cytosol] + H+ [cytosol] + Phosphate [cytosol] | several | - | WP_092342980.1 | -
Fe-enterobactin transport via ABC system (periplasm) | ATP [cytosol] + H2O [cytosol] + Fe-enterobactin [periplasm] → ADP [cytosol] + Fe-enterobactin [cytosol] + H+ [cytosol] + Phosphate [cytosol] | several | 3.6.3.34 | - | -
Fe-enterobactin reduction (Fe(III)-unloading) | FADH2 + 2 Fe-enterobactin → 2 Enterochelin + FAD + 2 Fe2+ + 2 H+ | cytosol | - | - | -
Enterochelin transport (secretion periplasm) | Enterochelin [periplasm] + H+ [periplasm] → H+ [cytosol] + Enterochelin [extracellular space] | several | - | WP_092486822.1 | -
Potassium transport in via proton symport (periplasm) | H+ [periplasm] + Potassium [periplasm] → H+ [cytosol] + Potassium [cytosol] | several | - | WP_092342784.1 | -
Magnesium (Mg+2) ABC transporter (ubtake, periplasm) | ATP [cytosol] + H2O [cytosol] + Magnesium [periplasm] → ADP [cytosol] + H+ [cytosol] + Magnesium [cytosol] + Phosphate [cytosol] | several | 3.6.3.2 | WP_092343340.1 | -
Manganese transport in via permease (no H+) | Mn2+ [periplasm] → Mn2+ [cytosol] | several | - | - | -
Manganese Mn2 transport via ABC system periplasm | ATP [cytosol] + H2O [cytosol] + Mn2+ [periplasm] → ADP [cytosol] + H+ [cytosol] + Mn2+ [cytosol] + Phosphate [cytosol] | several | 3.6.3.35 | - | -
Sodium transport out via proton antiport (cytoplasm to periplasm) | Sodium [cytosol] + H+ [periplasm] → H+ [cytosol] + Sodium [periplasm] | several | - | WP_092342023.1 | -
Ammonia reversible transport (periplasm) | Ammonium [periplasm] ⇌ Ammonium [cytosol] | several | - | none (spontaneous) | -
Nitrate transport in via nitrite antiport (periplasm) | Nitrite [cytosol] + Nitrate [periplasm] → Nitrate [cytosol] + Nitrite [periplasm] | several | - | - | -
Sulfate transport via ABC system (periplasm) | ATP [cytosol] + H2O [cytosol] + Sulfate [periplasm] → ADP [cytosol] + H+ [cytosol] + Phosphate [cytosol] + Sulfate [cytosol] | several | 3.6.3.25 | - | -
Zinc transport in via permease (no H+) | Zinc [periplasm] → Zinc [cytosol] | several | - | - | -
Zinc (Zn+2) transport via ABC system (periplasm) | ATP [cytosol] + H2O [cytosol] + Zinc [periplasm] → ADP [cytosol] + H+ [cytosol] + Phosphate [cytosol] + Zinc [cytosol] | several | 3.6.3.5 | - | -
Nickle (Ni+2) transport out via proton antiport (periplasm) | Nickel [cytosol] + H+ [periplasm] → H+ [cytosol] + Nickel [periplasm] | several | - | - | -
Nickel transport via ABC system (uptake, periplasm) | ATP [cytosol] + H2O [cytosol] + Nickel [periplasm] → ADP [cytosol] + H+ [cytosol] + Nickel [cytosol] + Phosphate [cytosol] | several | 3.6.3.24 | WP_092343340.1 | -

Genes: WP_092342980.1, WP_092486822.1, WP_092342784.1, WP_092343340.1, WP_092342023.1